Sucrose metabolism in Thermoanaerobacter siderophilus SR4

Class: Glycan biosynthesis. Proteins placed by automatic annotation (unreviewed entries).

Other members. Genes: ThesiDRAFT1_0495 (I9ABX2)
